L-leucine biosynthesis in Salegentibacter salegens

Class: Amino-acid biosynthesis. Proteins placed by automatic annotation (unreviewed entries).

Sub-pathway: L-leucine from 3-methyl-2-oxobutanoate
Step 2 of 4: 3-isopropylmalate dehydratase (EC 4.2.1.33). Genes: leuD (SAMN05878281_3587, A0A1M7NZT5), leuC (SAMN05878281_3588, A0A1M7P039)
  (2R,3S)-3-isopropylmalate = (2S)-2-isopropylmalate [RHEA:32287]
Step 3 of 4: 3-isopropylmalate dehydrogenase (EC 1.1.1.85). Genes: leuB (SAMN05878281_3586, A0A1M7P013)
  (2R,3S)-3-isopropylmalate + NAD(+) = 4-methyl-2-oxopentanoate + CO2 + NADH [RHEA:32271]
